Organism: Saccharomyces cerevisiae S288C

Components:
PSG1 (PMA1 stabilization in the Golgi protein 1, UniProt P36081)
PHO86 (Inorganic phosphate transporter PHO86, UniProt P46956)

Evidence: machine learning method evidence used in automatic assertion (ECO:0008004)

Complex: Predicted complex PHO86-PSG1
Complex Portal accession: CPX-27492